UDP-alpha-D-glucuronate biosynthesis in Denitrobacterium detoxificans

Class: Nucleotide-sugar biosynthesis. Proteins placed by automatic annotation (unreviewed entries).

Sub-pathway: UDP-alpha-D-glucuronate from UDP-alpha-D-glucose
Step 1 of 1: UDP-glucose 6-dehydrogenase (EC 1.1.1.22). Genes: SAMN02910314_01756 (A0A172RWB7)
  UDP-alpha-D-glucose + 2 NAD(+) + H2O = UDP-alpha-D-glucuronate + 2 NADH + 3 H(+) [RHEA:23596]
